XMP biosynthesis via de novo pathway in Stomoxys calcitrans

Class: Purine metabolism. Proteins placed by automatic annotation (unreviewed entries).

Sub-pathway: XMP from IMP
Step 1 of 1: IMP dehydrogenase (EC 1.1.1.205). Genes: 106092802 (A0A1I8QE28)
  IMP + NAD(+) + H2O = XMP + NADH + H(+) [RHEA:11708]
